Organism: Asparagus officinalis
Source: MapMan bin assignment (PLAZA 5.0)

Component CAF1a/FAS1 (1):
evm.TU.AsparagusV1_04.1903.V1.1

Component CAF1b/FAS2 (1):
evm.TU.AsparagusV1_09.725.V1.1

Component CAF1c/MSI (6):
evm.TU.AsparagusV1_01.2358.V1.1, evm.TU.AsparagusV1_03.2940.V1.1, evm.TU.AsparagusV1_06.1928.V1.1, evm.TU.AsparagusV1_06.1929.V1.1, evm.TU.AsparagusV1_07.2656.V1.1, evm.TU.AsparagusV1_08.480.V1.1

MapMan bin: Chromatin organisation > histone chaperone activities > CAF1 histone chaperone complex
Identifier: 12.2.1
Parent bin: Chromatin organisation > histone chaperone activities
Child terms with annotated genes: Chromatin organisation > histone chaperone activities > CAF1 histone chaperone complex > component CAF1a/FAS1 (1); Chromatin organisation > histone chaperone activities > CAF1 histone chaperone complex > component CAF1b/FAS2 (1); Chromatin organisation > histone chaperone activities > CAF1 histone chaperone complex > component CAF1c/MSI (6)
